UDP-alpha-D-xylose biosynthesis in Alligator sinensis

Class: Nucleotide-sugar biosynthesis. Proteins placed by automatic annotation (unreviewed entries).

Sub-pathway: UDP-alpha-D-xylose from UDP-alpha-D-glucuronate
Step 1 of 1: UDP-glucuronate decarboxylase (EC 4.1.1.35). Genes: UXS1 (A0A1U7RTR8)
  UDP-alpha-D-glucuronate + H(+) = UDP-alpha-D-xylose + CO2 [RHEA:23916]
